Acetyl-CoA biosynthesis in Saccharothrix australiensis

Class: Metabolic intermediate biosynthesis. Proteins placed by automatic annotation (unreviewed entries).

Sub-pathway: acetyl-CoA from acetate
Step 1 of 2: acetate kinase (EC 2.7.2.1). Genes: ackA (C8E97_3561, A0A495W0C4)
  acetate + ATP = acetyl phosphate + ADP [RHEA:11352]
